Nucleotide metabolism > deoxynucleotides > salvage pathway > thymidylate kinase
Pisum sativum, MapMan bin assignment (PLAZA 5.0)

Identifier: 6.3.2.3
Parent bin: Nucleotide metabolism > deoxynucleotides > salvage pathway

Genes assigned to this bin (1):
- Psat5g244520
